S-adenosyl-L-methionine biosynthesis in Dietzia timorensis

Class: Amino-acid biosynthesis. Proteins placed by automatic annotation (unreviewed entries).

Sub-pathway: S-adenosyl-L-methionine from L-methionine
Step 1 of 1: methionine adenosyltransferase (EC 2.5.1.6). Genes: metK (BJL86_1717, A0A173LKS8)
  L-methionine + ATP + H2O = S-adenosyl-L-methionine + phosphate + diphosphate [RHEA:21080]
